Protein neddylation in Arabidopsis lyrata subsp. lyrata

Class: Protein modification. Proteins placed by automatic annotation (unreviewed entries).

Other members. Genes: ARALYDRAFT_470511 (D7KEC1), ARALYDRAFT_902294 (D7LEY3), ARALYDRAFT_909950 (D7LYM6)
